One subsystem of EMBL GEMs Pseudooceanicola flagellatus CGMCC 1 12644, a genome-scale metabolic model of Pseudooceanicola flagellatus CGMCC 1 12644: 13 reactions and 13 genes.
The model file names no subsystems; reactions are grouped by the subsystem or pathway that their identifiers have in BiGG, VMH, KEGG or MetaCyc, so a group may be only a fragment of its pathway.

1. Sedoheptulose 1,7-bisphosphate D-glyceraldehyde-3-phosphate-lyase, EC 4.1.2.13
   Sedoheptulose 1,7-bisphosphate ⇌ Dihydroxyacetone phosphate + D-Erythrose 4-phosphate  (cytosol)
   Genes: WP_084349794.1

2. Transaldolase, EC 2.2.1.2
   Glyceraldehyde 3-phosphate + Sedoheptulose 7-phosphate ⇌ D-Erythrose 4-phosphate + D-Fructose 6-phosphate  (cytosol)
   Genes: WP_084351109.1 or WP_084353098.1

3. Transketolase, EC 2.2.1.1
   D-Erythrose 4-phosphate + D-Xylulose 5-phosphate ⇌ D-Fructose 6-phosphate + Glyceraldehyde 3-phosphate  (cytosol)
   Genes: WP_084350315.1

4. Transketolase, EC 2.2.1.1
   Alpha-D-Ribose 5-phosphate + D-Xylulose 5-phosphate ⇌ Glyceraldehyde 3-phosphate + Sedoheptulose 7-phosphate  (cytosol)
   Genes: WP_084350315.1

5. Glucose 6-phosphate dehydrogenase, EC 1.1.1.49
   D-Glucose 6-phosphate + NADP+ ⇌ 6-phospho-D-glucono-1,5-lactone + H+ + NADPH  (cytosol)
   Genes: WP_084349935.1

6. 6-phosphogluconolactonase, EC 3.1.1.31
   6-phospho-D-glucono-1,5-lactone + H2O → 6-Phospho-D-gluconate + H+  (cytosol)
   Genes: WP_084350293.1

7. 6-phosphogluconate dehydratase, EC 4.2.1.12
   6-Phospho-D-gluconate → 2-Dehydro-3-deoxy-D-gluconate 6-phosphate + H2O  (cytosol)
   Genes: WP_084349824.1

8. 2-dehydro-3-deoxy-phosphogluconate aldolase, EC 4.1.2.55
   2-Dehydro-3-deoxy-D-gluconate 6-phosphate → Glyceraldehyde 3-phosphate + Pyruvate  (cytosol)
   Genes: WP_084350275.1

9. Phosphogluconate dehydrogenase, EC 1.1.1.44
   6-Phospho-D-gluconate + NADP+ → CO2 + NADPH + D-Ribulose 5-phosphate  (cytosol)
   Genes: WP_084353395.1

10. Ribulose 5-phosphate 3-epimerase, EC 5.1.3.1
   D-Ribulose 5-phosphate ⇌ D-Xylulose 5-phosphate  (cytosol)
   Genes: WP_084350411.1

11. Ribose-5-phosphate isomerase, EC 5.3.1.6
   Alpha-D-Ribose 5-phosphate ⇌ D-Ribulose 5-phosphate  (cytosol)
   Genes: WP_084353102.1 or WP_084353986.1

12. Glucose 6 phosphate isomerase, EC 5.3.1.9
   D-Glucose 6-phosphate ⇌ Beta D glucose 6 phosphate  (cytosol)
   Genes: WP_084349936.1

13. Beta-D-Glucose-6-phosphate NADP+ 1-oxoreductase, EC 1.1.1.49
   NADP+ + Beta D glucose 6 phosphate → 6-phospho-D-glucono-1,5-lactone + H+ + NADPH  (cytosol)
   Genes: WP_084349935.1

Subsystem: Pentose phosphate pathway